Aminobenzoate degradation - Blautia parvula
KEGG pathway blar00627
Organism: Blautia parvula (Prokaryotes > Bacteria > Clostridia > Blautia)
Projected from a reference pathway through KEGG orthologs, so not all of it need apply to this organism.
Class: Metabolism > Xenobiotics biodegradation and metabolism

[Reactions]
  Benzoyl phosphate => Benzoate. Benzoyl phosphate + H2O <=> Benzoate + Orthophosphate (R01421, EC 3.6.1.7). Catalysed by acylphosphatase: LC508_13185.
  4-Hydroxybenzoyl-CoA => Benzoyl-CoA. 4-Hydroxybenzoyl-CoA + Reduced ferredoxin <=> Benzoyl-CoA + Oxidized ferredoxin + H2O (R05316, EC 1.1.7.1). Catalysed by 4-hydroxybenzoyl-CoA reductase subunit beta: LC508_05745.
  Vanillate => 3,4-Dihydroxybenzoate. Vanillate + Cob(I)alamin <=> 3,4-Dihydroxybenzoate + Methylcobalamin (R07668, EC 2.1.1.382). Catalysed by methoxylated aromatic compound---corrinoid protein Co-methyltransferase: LC508_16885.
  Phenol => 4-Hydroxybenzoate. 4-Hydroxybenzoate <=> Phenol + CO2 (R01238, EC 4.1.1.61). Catalysed by vanillate/4-hydroxybenzoate decarboxylase subunit C: LC508_26075; flavin prenyltransferase: LC508_26090; vanillate/4-hydroxybenzoate decarboxylase subunit D: LC508_26080.
  Benzamide => Benzoate. Benzamide + H2O <=> Benzoate + Ammonia (R05590, EC 3.5.1.4). Catalysed by amidase: LC508_03955, LC508_21370.
